Organism: Paraburkholderia phytofirmans PsJN. Proteins placed by automatic annotation (unreviewed entries).

Sub-pathway: pyridoxal 5'-phosphate from pyridoxal
Step 1 of 1: pyridoxal kinase (EC 2.7.1.35). Genes: pdxY (Bphyt_1541, B2T2Z3)
  pyridoxal + ATP = pyridoxal 5'-phosphate + ADP + H(+) [RHEA:10224]

Pathway: pyridoxal 5'-phosphate salvage (cofactor metabolism) in Paraburkholderia phytofirmans PsJN.
